A KEGG organism pathway
Organism: Georgenia phoenicis (Prokaryotes > Bacteria > Actinomycetota > Georgenia)
Projected from a reference pathway through KEGG orthologs, so not all of it need apply to this organism.
Only part of this genome's gene assignments is listed here.

Reactions
* (2S,4S)-4-Hydroxy-2,3,4,5-tetrahydrodipicolinate => 2,3,4,5-Tetrahydrodipicolinate. 2,3,4,5-Tetrahydrodipicolinate + NAD+ + H2O <=> (2S,4S)-4-Hydroxy-2,3,4,5-tetrahydrodipicolinate + NADH + H+ (R04198, EC 1.17.1.8). Catalysed by 4-hydroxy-tetrahydrodipicolinate reductase: dapB (AA0005_13220).
* (2S,4S)-4-Hydroxy-2,3,4,5-tetrahydrodipicolinate => 2,3,4,5-Tetrahydrodipicolinate. 2,3,4,5-Tetrahydrodipicolinate + NADP+ + H2O <=> (2S,4S)-4-Hydroxy-2,3,4,5-tetrahydrodipicolinate + NADPH + H+ (R04199, EC 1.17.1.8). Catalysed by 4-hydroxy-tetrahydrodipicolinate reductase: dapB.

Name of this pathway: Monobactam biosynthesis - Georgenia phoenicis
KEGG pathway gpe00261
Class: Metabolism > Biosynthesis of other secondary metabolites

Monobactams are beta-lactam antibiotics containing a monocyclic beta-lactam nucleus, which is structurally different from penicillin and cephalosporin core structures with another fused ring. This diagram shows biosynthesis of nocardicin A, a naturally occurring monobactam, via the pentapeptide formed by condensation of L-4-hydroxyphenylglycine (L-pHPG), L-arginine and L-serine. Other naturally occurring monobactams are also shown but the biosynthetic pathway is not yet fully characterized. Sulfazecin and other 3-aminomonobactamic acid derivatives are derived from serine or threonine, and tabtoxinine-beta-lactam is a phytotoxin. Aztreonam, a synthetic monobactam originally isolated as SQ 26,180 from Chromobacterium violaceum, is the first clinically used monobactam.
